Protein homeostasis > ubiquitin-proteasome system > membrane-associated protein degradation > ER-associated protein degradation (ERAD) > substrate extraction > membrane protein retrotranslocase (DFM1)
Trifolium pratense, MapMan bin assignment (PLAZA 5.0)

Identifier: 19.2.4.2.2.2
Parent bin: Protein homeostasis > ubiquitin-proteasome system > membrane-associated protein degradation > ER-associated protein degradation (ERAD) > substrate extraction

Genes assigned to this bin (3):
- TPR.G7651
- TPR.G23463
- TPR.G12297
